Vesicle trafficking > post-Golgi trafficking > vesicle tethering > RAB-GTPase membrane association
Pisum sativum, MapMan bin assignment (PLAZA 5.0)

Identifier: 22.3.4.4
Parent bin: Vesicle trafficking > post-Golgi trafficking > vesicle tethering
Child terms with annotated genes: Vesicle trafficking > post-Golgi trafficking > vesicle tethering > RAB-GTPase membrane association > RAB-GTPase geranylgeranyltransferase (RGT) complex (4); Vesicle trafficking > post-Golgi trafficking > vesicle tethering > RAB-GTPase membrane association > RAB-GTPase GDP-dissociation inhibitor (RAB-GDI) (3); Vesicle trafficking > post-Golgi trafficking > vesicle tethering > RAB-GTPase membrane association > RAB-GDI displacement factor (GDF) activities (11)

Vesicle trafficking > post-Golgi trafficking > vesicle tethering > RAB-GTPase membrane association > RAB-GTPase geranylgeranyltransferase (RGT) complex (4):
- Psat5g049320
- Psat7g074520
- Psat7g218480
- Psat0s2561g0200

Vesicle trafficking > post-Golgi trafficking > vesicle tethering > RAB-GTPase membrane association > RAB-GTPase GDP-dissociation inhibitor (RAB-GDI) (3):
Psat1g157600, Psat7g101040, Psat7g063360

Vesicle trafficking > post-Golgi trafficking > vesicle tethering > RAB-GTPase membrane association > RAB-GDI displacement factor (GDF) activities (11):
- Psat7g035240
- Psat2g029960
- Psat6g145000
- Psat7g249080
- Psat0s1402g0040
- Psat4g190200
- Psat3g059920
- Psat5g293280
- Psat6g115040
- Psat3g132880
- Psat1g050320
